MapMan bin: Cell wall organisation > sporopollenin > biosynthesis > tetraketide alpha-pyrone reductase (TKPR)
Species: Tripterygium wilfordii
Database: MapMan bin assignment (PLAZA 5.0)
Identifier: 21.8.1.6
Parent bin: Cell wall organisation > sporopollenin > biosynthesis

Genes assigned to this bin (2):
- TWI79G1485
- TWI31G0795
